Organism: Bifidobacterium adolescentis ATCC 15703. Proteins placed by automatic annotation (unreviewed entries).

Other members. Genes: pfs (BAD_0275, A1A023)

Pathway: L-methionine biosynthesis via salvage pathway (amino-acid biosynthesis) in Bifidobacterium adolescentis ATCC 15703.
